A KEGG organism pathway
Organism: Halalkaliarchaeum desulfuricum (Prokaryotes > Archaea > Methanobacteriota > Halalkaliarchaeum)
The steps and any description are KEGG's general ones. This genome's genes are matched to them by orthology.

Reaction sequence 1:
Step 1: 5-Amino-6-(1-D-ribitylamino)uracil => 5-Amino-5-(4-hydroxybenzyl)-6-(D-ribitylimino)-5,6-dihydrouracil. 5-Amino-6-(1-D-ribitylamino)uracil + L-Tyrosine + S-Adenosyl-L-methionine <=> 5-Amino-5-(4-hydroxybenzyl)-6-(D-ribitylimino)-5,6-dihydrouracil + Iminoglycine + L-Methionine + 5'-Deoxyadenosine (R12161, EC 2.5.1.147). Catalysed by 5-amino-6-(D-ribitylamino)uracil---L-tyrosine 4-hydroxyphenyl transferase: cofH (AArcSl_2517).
Step 2: 5-Amino-5-(4-hydroxybenzyl)-6-(D-ribitylimino)-5,6-dihydrouracil => 7,8-Didemethyl-8-hydroxy-5-deazariboflavin. 5-Amino-5-(4-hydroxybenzyl)-6-(D-ribitylimino)-5,6-dihydrouracil + S-Adenosyl-L-methionine <=> 7,8-Didemethyl-8-hydroxy-5-deazariboflavin + Ammonia + L-Methionine + 5'-Deoxyadenosine (R12162, EC 4.3.1.32). Catalysed by 7,8-didemethyl-8-hydroxy-5-deazariboflavin synthase: cofG (AArcSl_2518).
Step 3: New starting compound: (2S)-2-Phospholactate => (2S)-Lactyl-2-diphospho-5'-guanosine. (2S)-2-Phospholactate + GTP <=> (2S)-Lactyl-2-diphospho-5'-guanosine + Diphosphate (R09397, EC 2.7.7.68). Catalysed by 2-phospho-L-lactate/phosphoenolpyruvate guanylyltransferase: cofC (AArcSl_2530).
Step 4: (2S)-Lactyl-2-diphospho-5'-guanosine + 7,8-Didemethyl-8-hydroxy-5-deazariboflavin => Coenzyme F420-0. 7,8-Didemethyl-8-hydroxy-5-deazariboflavin + (2S)-Lactyl-2-diphospho-5'-guanosine <=> Coenzyme F420-0 + GMP (R09398, EC 2.7.8.28). Catalysed by LPPG:FO 2-phospho-L-lactate transferase: cofD (AArcSl_0948).
Step 5: Coenzyme F420-0 => Coenzyme F420-1. Coenzyme F420-0 + GTP + L-Glutamate <=> Coenzyme F420-1 + GDP + Orthophosphate (R09399, EC 6.3.2.31). Catalysed by coenzyme F420-0:L-glutamate ligase / coenzyme F420-1:gamma-L-glutamate ligase: cofE (AArcSl_2462), cofE2 (AArcSl_2524).
Step 6: Coenzyme F420-1 => Coenzyme F420. Coenzyme F420-1 + GTP + L-Glutamate <=> Coenzyme F420 + GDP + Orthophosphate (R09400, EC 6.3.2.34). Catalysed by coenzyme F420-0:L-glutamate ligase / coenzyme F420-1:gamma-L-glutamate ligase: cofE, cofE2.

Reaction sequence 2 (genes listed for only part of it):
Step 1: Glycine => L-Serine. 5,10-Methylenetetrahydrofolate + Glycine + H2O <=> Tetrahydrofolate + L-Serine (R00945, EC 2.1.2.1). Catalysed by glycine hydroxymethyltransferase: glyA (AArcSl_1003), glyA2 (AArcSl_2521).
Step 2: L-Serine => Hydroxypyruvate. L-Serine + Glyoxylate <=> Hydroxypyruvate + Glycine (R00588, EC 2.6.1.45). Catalysed by alanine-glyoxylate transaminase / serine-glyoxylate transaminase / serine-pyruvate transaminase: AArcSl_1032, AArcSl_1758.
Step 3: Hydroxypyruvate => D-Glycerate. Reaction R01388. No gene is listed for this step.
Step 4: D-Glycerate => 2-Phospho-D-glycerate. D-Glycerate + ATP <=> 2-Phospho-D-glycerate + ADP (R08572, EC 2.7.1.165). Catalysed by glycerate 2-kinase: gckA (AArcSl_2281).
Step 5: 2-Phospho-D-glycerate <=> Phosphoenolpyruvate. 2-Phospho-D-glycerate <=> Phosphoenolpyruvate + H2O (R00658, EC 4.2.1.11). Catalysed by enolase 1/2/3: eno (AArcSl_2729).
Step 6: Phosphoenolpyruvate => Oxaloacetate. Orthophosphate + Oxaloacetate <=> H2O + Phosphoenolpyruvate + CO2 (R00345, EC 4.1.1.31). Catalysed by phosphoenolpyruvate carboxylase: ppc (AArcSl_2889).
Step 7: Oxaloacetate => (S)-Malate. (S)-Malate + NAD+ <=> Oxaloacetate + NADH + H+ (R00342, EC 1.1.1.37). Catalysed by malate dehydrogenase: mdh (AArcSl_1828).
Step 8: (S)-Malate => L-Malyl-CoA. Reaction R01256. No gene is listed for this step.
Step 9: L-Malyl-CoA => Glyoxylate. Reaction R00473. No gene is listed for this step.
Step 10: Glyoxylate => Glycine. Reaction R00588 (AArcSl_1032, AArcSl_1758), as in step 2 of reaction sequence 2.

Reaction sequence 3 (genes listed for only part of it):
Step 1: 3-Phospho-D-glycerate => 3-Phosphonooxypyruvate. 3-Phospho-D-glycerate + NAD+ <=> 3-Phosphonooxypyruvate + NADH + H+ (R01513, EC 1.1.1.95). Catalysed by D-3-phosphoglycerate dehydrogenase / 2-oxoglutarate reductase: serA (AArcSl_1769), AArcSl_3014.
Step 2: 3-Phosphonooxypyruvate => O-Phospho-L-serine. Reaction R04173. No gene is listed for this step.
Step 3: O-Phospho-L-serine => L-Serine. O-Phospho-L-serine + H2O <=> L-Serine + Orthophosphate (R00582, EC 3.1.3.3). Catalysed by phosphoserine phosphatase: serB (AArcSl_0061), serB2 (AArcSl_0240).

Further reactions:
* 5-Formyl-5,6,7,8-tetrahydromethanopterin <=> 5,10-Methenyltetrahydromethanopterin. 5,10-Methenyltetrahydromethanopterin + H2O <=> 5-Formyl-5,6,7,8-tetrahydromethanopterin + H+ (R03464, EC 3.5.4.27). Catalysed by methenyltetrahydromethanopterin cyclohydrolase: mch (AArcSl_1968).
* 5-Methyl-5,6,7,8-tetrahydromethanopterin + Coenzyme M <=> 2-(Methylthio)ethanesulfonate. 5-Methyl-5,6,7,8-tetrahydromethanopterin + Coenzyme M + 2 Sodium cation(side 1) <=> 5,6,7,8-Tetrahydromethanopterin + 2-(Methylthio)ethanesulfonate + 2 Sodium cation(side 2) (R04347, EC 7.2.1.4). Catalysed by tetrahydromethanopterin S-methyltransferase subunit H: mtrH (AArcSl_0464).
* Coenzyme M 7-mercaptoheptanoylthreonine-phosphate heterodisulfide => Coenzyme B + Coenzyme M. Coenzyme B + Coenzyme M + 2 Oxidized ferredoxin <=> Coenzyme M 7-mercaptoheptanoylthreonine-phosphate heterodisulfide + 2 Reduced ferredoxin + 2 H+ (R11931, EC 1.8.7.3). Catalysed by heterodisulfide reductase subunit A2: hdrA (AArcSl_1855).
* Coenzyme M 7-mercaptoheptanoylthreonine-phosphate heterodisulfide => Coenzyme B + Coenzyme M. Coenzyme B + Coenzyme M + 2 Coenzyme F420 + 2 Reduced ferredoxin + 2 H+ <=> Coenzyme M 7-mercaptoheptanoylthreonine-phosphate heterodisulfide + 2 Reduced coenzyme F420 + 2 Oxidized ferredoxin (R11928, EC 1.8.98.4). Catalysed by heterodisulfide reductase subunit A2: hdrA.
* Coenzyme M 7-mercaptoheptanoylthreonine-phosphate heterodisulfide => Coenzyme B + Coenzyme M. Coenzyme B + Coenzyme M + 2 Reduced ferredoxin + 2 H+ <=> Coenzyme M 7-mercaptoheptanoylthreonine-phosphate heterodisulfide + 2 Oxidized ferredoxin + 2 Hydrogen (R11943, EC 1.8.98.5). Catalysed by heterodisulfide reductase subunit A2: hdrA.
* Coenzyme M 7-mercaptoheptanoylthreonine-phosphate heterodisulfide => Coenzyme B + Coenzyme M. Coenzyme B + Coenzyme M + 2 Reduced ferredoxin + 2 CO2 + 2 H+ <=> Coenzyme M 7-mercaptoheptanoylthreonine-phosphate heterodisulfide + 2 Oxidized ferredoxin + 2 Formate (R11944, EC 1.8.98.6). Catalysed by heterodisulfide reductase subunit A2: hdrA; formate dehydrogenase (coenzyme F420) alpha subunit: fdoG (AArcSl_0465), fdoG2 (AArcSl_1489).
* Acetate <=> Acetyl-CoA. ATP + Acetate + CoA <=> AMP + Diphosphate + Acetyl-CoA (R00235, EC 6.2.1.1). Catalysed by acetyl-CoA synthetase: acs (AArcSl_0539), acs2 (AArcSl_2274).
* (2R)-3-Sulfolactate => 3-Sulfopyruvate. (2R)-3-Sulfolactate + NAD+ <=> 3-Sulfopyruvate + NADH + H+ (R07136, EC 1.1.1.37). Catalysed by malate dehydrogenase: mdh.
* Trimethylamine => 2-(Methylthio)ethanesulfonate. Trimethylamine + Coenzyme M <=> 2-(Methylthio)ethanesulfonate + Dimethylamine (R09124, EC 2.1.1.250). Catalysed by trimethylamine---corrinoid protein Co-methyltransferase: mttB (AArcSl_0468), mttB2 (AArcSl_1175).
* Glycerone phosphate <=> D-Fructose 1,6-bisphosphate. D-Fructose 1,6-bisphosphate <=> Glycerone phosphate + D-Glyceraldehyde 3-phosphate (R01068, EC 4.1.2.13). Catalysed by fructose-bisphosphate aldolase, class I: fbaB (AArcSl_2325); fructose-bisphosphate aldolase / 2-amino-3,7-dideoxy-D-threo-hept-6-ulosonate synthase: AArcSl_0487.
* D-Fructose 1,6-bisphosphate => D-Fructose 6-phosphate. D-Fructose 1,6-bisphosphate + H2O <=> D-Fructose 6-phosphate + Orthophosphate (R00762, EC 3.1.3.11). Catalysed by fructose-1,6-bisphosphatase I: fbp (AArcSl_2326).
* CO2 <=> CO. CO + H2O + 2 Oxidized ferredoxin <=> CO2 + 2 Reduced ferredoxin + 2 H+ (R07157, EC 1.2.7.4). Catalysed by anaerobic carbon-monoxide dehydrogenase catalytic subunit: cooS (AArcSl_0878).
* L-Serine => 5,10-Methylenetetrahydromethanopterin. L-Serine + 5,6,7,8-Tetrahydromethanopterin <=> 5,10-Methylenetetrahydromethanopterin + Glycine + H2O (R09099, EC 2.1.2.1). Catalysed by glycine hydroxymethyltransferase: glyA, glyA2.
* 2-Phospho-D-glycerate <=> 3-Phospho-D-glycerate (R01518, EC 5.4.2.12). Catalysed by 2,3-bisphosphoglycerate-independent phosphoglycerate mutase: gpmI (AArcSl_2857).
* Phosphoenolpyruvate => Enolpyruvoyl-2-diphospho-5'-guanosine. Phosphoenolpyruvate + GTP <=> Enolpyruvoyl-2-diphospho-5'-guanosine + Diphosphate (R12646, EC 2.7.7.105). Catalysed by 2-phospho-L-lactate/phosphoenolpyruvate guanylyltransferase: cofC.
* Enolpyruvoyl-2-diphospho-5'-guanosine + 7,8-Didemethyl-8-hydroxy-5-deazariboflavin => Dehydro coenzyme F420-0. Enolpyruvoyl-2-diphospho-5'-guanosine + 7,8-Didemethyl-8-hydroxy-5-deazariboflavin <=> GMP + Dehydro coenzyme F420-0 (R12648, EC 2.7.8.28). Catalysed by LPPG:FO 2-phospho-L-lactate transferase: cofD.
* Formate => CO2. Formate + NAD+ <=> H+ + CO2 + NADH (R00519, EC 1.17.1.9). Catalysed by formate dehydrogenase major subunit: fdoG3 (AArcSl_1937); formate dehydrogenase iron-sulfur subunit: fdoH (AArcSl_1938), AArcSl_2795; formate dehydrogenase subunit gamma: AArcSl_1940.
* Formate => CO2. Formate + Coenzyme F420 <=> CO2 + Reduced coenzyme F420 (R10797, EC 1.17.98.3). Catalysed by formate dehydrogenase (coenzyme F420) alpha subunit: fdoG, fdoG2.
* Links Coenzyme M + 5-Methyl-H4SPT and 2-(Methylthio)ethanesulfonate + Tetrahydrosarcinapterin. 5-Methyl-H4SPT + Coenzyme M + 2 Sodium cation(side 1) <=> Tetrahydrosarcinapterin + 2-(Methylthio)ethanesulfonate + 2 Sodium cation(side 2) (R12291, EC 7.2.1.4). Catalysed by tetrahydromethanopterin S-methyltransferase subunit H: mtrH.
* Acetyl-CoA => Pyruvate. 2 Reduced ferredoxin + Acetyl-CoA + CO2 + 2 H+ <=> 2 Oxidized ferredoxin + Pyruvate + CoA (R01196, EC 1.2.7.1). Catalysed by pyruvate ferredoxin oxidoreductase alpha subunit: porA (AArcSl_0120), porA2 (AArcSl_1132), porA3 (AArcSl_1848); pyruvate ferredoxin oxidoreductase beta subunit: porB (AArcSl_0121), porB2 (AArcSl_1131), porB3 (AArcSl_1849); pyruvate ferredoxin oxidoreductase delta subunit: porD (AArcSl_0119), porD2 (AArcSl_1847); pyruvate ferredoxin oxidoreductase gamma subunit: porG (AArcSl_0118), porG2 (AArcSl_1846).
* Pyruvate => Phosphoenolpyruvate. ATP + Pyruvate + H2O <=> AMP + Phosphoenolpyruvate + Orthophosphate (R00199, EC 2.7.9.2). Catalysed by pyruvate, water dikinase: ppsA (AArcSl_0492).

Name of this pathway: Methane metabolism - Halalkaliarchaeum desulfuricum
KEGG pathway hdf00680
Class: Metabolism > Energy metabolism

Methane is metabolized principally by methanotrophs and methanogens in the global carbon cycle. Methanotrophs consume methane as the only source of carbon, while methanogens produce methane as a metabolic byproduct. Methylotrophs, which are microorganisms that can obtain energy for growth by oxidizing one-carbon compounds, such as methanol and methane, are situated between methanotrophs and methanogens. Methanogens can obtain energy for growth by converting a limited number of substrates to methane under anaerobic conditions. Three types of methanogenic pathways are known: CO2 to methane, methanol to methane, and acetate to methane. Methanogens use 2-mercaptoethanesulfonate (CoM; coenzyme M) as the terminal methyl carrier in methanogenesis and have four enzymes for CoM biosynthesis. Coenzyme B-Coenzyme M heterodisulfide reductase (Hdr), requiring for the final reaction steps of methanogenic pathway, is divided into two types: cytoplasmic HdrABC in most methanogens and membrane-bound HdrED in Methanosarcina species. In methanotrophs and methyltrophs methane is oxidized to form formaldehyde, which is at the diverging point for further oxidation to CO2 for energy source and assimilation for biosynthesis. There are three pathways that convert formaldehyde to C2 or C3 compounds: serine pathway, ribulose monophosphate pathway, and xylulose monophosphate pathway. The first two pathways are found in prokaryotes and the third is found in yeast. As a special case of methylotrophs, various amines can be used as carbon sources in trimethylamine metabolism.

Modules complete in this genome:
* F420 biosynthesis, archaea (M00378)
